A KEGG organism pathway
Organism: Oryzias latipes (Japanese medaka) (Eukaryotes > Animals > Fishes > other Teleostei)
Derived from the reference map by orthology, which does not show that the pathway is active here.

[Genes]
- pold1 (101155199): DNA polymerase delta catalytic subunit [K02327; EC 2.7.7.7]
- pold2 (101156744): DNA polymerase delta subunit 2 [K02328]
- ssbp1 (101171544): single-stranded DNA-binding protein, mitochondrial [K03111]
- pold3 (101156197): DNA polymerase delta subunit 3 isoform X1 [K03504]
- pold4 (105354361): DNA polymerase delta subunit 4 [K03505]
- pcna (101155033): proliferating cell nuclear antigen [K04802]
- rpa1 (101164080): replication protein A 70 kDa DNA-binding subunit [K07466]
- 101164493: replication protein A 70 kDa DNA-binding subunit isoform X1 [K07466]
- mlh1 (111948792): DNA mismatch repair protein Mlh1 [K08734]
- msh2 (101167993): DNA mismatch repair protein Msh2 [K08735]
- msh3 (101156254): DNA mismatch repair protein Msh3 [K08736]
- msh6 (101160935): DNA mismatch repair protein Msh6 isoform X1 [K08737]
- mlh3 (101166595): DNA mismatch repair protein Mlh3 isoform X1 [K08739]
- rpa2 (101166081): replication protein A 32 kDa subunit [K10739]
- rpa3 (101169870): replication protein A 14 kDa subunit [K10740]
- exo1 (101157803): exonuclease 1 isoform X2 [K10746; EC 3.1.-.-]
- lig1 (101167483): DNA ligase 1 [K10747; EC 6.5.1.1, 6.5.1.6, 6.5.1.7]
- rfc1 (101171387): replication factor C subunit 1 isoform X1 [K10754]
- rfc2 (101163395): replication factor C subunit 2 [K10755]
- rfc4 (101172149): replication factor C subunit 4 [K10755]
- rfc5 (101164811): replication factor C subunit 5 isoform X1 [K10756]
- rfc3 (101166407): replication factor C subunit 3 [K10756]
- pms2 (101169320): mismatch repair endonuclease PMS2 [K10858]

The pathway described above: Mismatch repair - Oryzias latipes (Japanese medaka)
KEGG pathway ola03430
Class: Genetic Information Processing > Replication and repair
